IMP biosynthesis via de novo pathway in Odocoileus virginianus

Class: Purine metabolism. Proteins placed by automatic annotation (unreviewed entries).

Sub-pathway: 5-amino-1-(5-phospho-D-ribosyl)imidazole from N(2)-formyl-N(1)-(5-phospho-D-ribosyl)glycinamide
Step 2 of 2: phosphoribosylformylglycinamidine cyclo-ligase (EC 6.3.3.1); phosphoribosylamine--glycine ligase (EC 6.3.4.13); phosphoribosylglycinamide formyltransferase 1 (EC 2.1.2.2). Genes: GART (A0A6J0XEP3)
  2-formamido-N(1)-(5-O-phospho-beta-D-ribosyl)acetamidine + ATP = 5-amino-1-(5-phospho-beta-D-ribosyl)imidazole + ADP + phosphate + H(+) [RHEA:23032]
  5-phospho-beta-D-ribosylamine + glycine + ATP = N(1)-(5-phospho-beta-D-ribosyl)glycinamide + ADP + phosphate + H(+) [RHEA:17453]
  N(1)-(5-phospho-beta-D-ribosyl)glycinamide + (6R)-10-formyltetrahydrofolate = N(2)-formyl-N(1)-(5-phospho-beta-D-ribosyl)glycinamide + (6S)-5,6,7,8-tetrahydrofolate + H(+) [RHEA:15053]

Sub-pathway: 5-amino-1-(5-phospho-D-ribosyl)imidazole-4-carboxamide from 5-amino-1-(5-phospho-D-ribosyl)imidazole-4-carboxylate
Step 1 of 2: phosphoribosylaminoimidazolesuccinocarboxamide synthase (EC 6.3.2.6); phosphoribosylaminoimidazole carboxylase (EC 4.1.1.21). Genes: PAICS (A0A6J0X8V4)
  5-amino-1-(5-phospho-D-ribosyl)imidazole-4-carboxylate + L-aspartate + ATP = (2S)-2-[5-amino-1-(5-phospho-beta-D-ribosyl)imidazole-4-carboxamido]succinate + ADP + phosphate + 2 H(+) [RHEA:22628]
  5-amino-1-(5-phospho-D-ribosyl)imidazole-4-carboxylate + H(+) = 5-amino-1-(5-phospho-beta-D-ribosyl)imidazole + CO2 [RHEA:10792]
Step 2 of 2: adenylosuccinate lyase (EC 4.3.2.2). Genes: LOC110126014 (A0A6J0W0E4), ADSL (A0A6J0W5T0)
  (2S)-2-[5-amino-1-(5-phospho-beta-D-ribosyl)imidazole-4-carboxamido]succinate = 5-amino-1-(5-phospho-beta-D-ribosyl)imidazole-4-carboxamide + fumarate [RHEA:23920]
  N(6)-(1,2-dicarboxyethyl)-AMP = fumarate + AMP [RHEA:16853]

Sub-pathway: N(1)-(5-phospho-D-ribosyl)glycinamide from 5-phospho-alpha-D-ribose 1-diphosphate
Step 1 of 2: amidophosphoribosyltransferase (EC 2.4.2.14). Genes: PPAT (A0A6J0XDP6)
  5-phospho-beta-D-ribosylamine + L-glutamate + diphosphate = 5-phospho-alpha-D-ribose 1-diphosphate + L-glutamine + H2O [RHEA:14905]

Not placed at a step:
Other members. Genes: PFAS (A0A6J0VMM7)
